A KEGG organism pathway
Organism: Aquella oligotrophica (Prokaryotes > Bacteria > Betaproteobacteria > Aquella)
The steps and any description are KEGG's general ones. This genome's genes are matched to them by orthology.

Reactions:
* Cyclohexane-1-carboxylate => trans-4-Hydroxycyclohexanecarboxylate. Cyclohexane-1-carboxylate + 2 Reduced ferredoxin + Oxygen + 2 H+ <=> trans-4-Hydroxycyclohexanecarboxylate + 2 Oxidized ferredoxin + H2O (R13327, EC 1.14.15.40). Catalysed by ferredoxin, 2Fe-2S: fdx (CUN60_08000).
* 2-Hydroxymuconate <=> gamma-Oxalocrotonate (R03966, EC 5.3.2.6). Catalysed by 4-oxalocrotonate tautomerase: CUN60_01470.
* 3-Oxoadipyl-CoA => Succinyl-CoA + Acetyl-CoA. Succinyl-CoA + Acetyl-CoA <=> CoA + 3-Oxoadipyl-CoA (R00829, EC 2.3.1.16). Catalysed by acetyl-CoA acyltransferase: CUN60_10865.
* 2-Carboxy-2,5-dihydro-5-oxofuran-2-acetate <=> 2-Oxo-2,3-dihydrofuran-5-acetate. 2-Carboxy-2,5-dihydro-5-oxofuran-2-acetate <=> 2-Oxo-2,3-dihydrofuran-5-acetate + CO2 (R03470, EC 4.1.1.44). Catalysed by 4-carboxymuconolactone decarboxylase: CUN60_11560.
* 3-Hydroxypimeloyl-CoA => 3-Oxopimeloyl-CoA. 3-Hydroxypimeloyl-CoA + NAD+ <=> 3-Oxopimeloyl-CoA + NADH + H+ (R05305, EC 1.1.1.35). Catalysed by 3-hydroxyacyl-CoA dehydrogenase: CUN60_10870.
* 3-Oxopimeloyl-CoA => Glutaryl-CoA. 3-Oxopimeloyl-CoA + CoA <=> Glutaryl-CoA + Acetyl-CoA (R05586, EC 2.3.1.16). Catalysed by acetyl-CoA acyltransferase: CUN60_10865.
* Glutaryl-CoA => Crotonoyl-CoA. Glutaryl-CoA + Electron-transferring flavoprotein <=> Crotonoyl-CoA + Reduced electron-transferring flavoprotein + CO2 (R02488, EC 1.3.8.6). Catalysed by glutaryl-CoA dehydrogenase: CUN60_05365.
* Acetoacetyl-CoA => Acetyl-CoA. 2 Acetyl-CoA <=> CoA + Acetoacetyl-CoA (R00238, EC 2.3.1.16, 2.3.1.9). Catalysed by acetyl-CoA C-acetyltransferase: CUN60_01815; acetyl-CoA acyltransferase: CUN60_10865.

This pathway is Benzoate degradation - Aquella oligotrophica.
KEGG pathway nba00362
Class: Metabolism > Xenobiotics biodegradation and metabolism
